Thiamine metabolism in unclassified Lachnospiraceae (metagenomic species pangenome msp_1121)
Subsystem of Gut microbiome atlas model msp_1121, a genome-scale metabolic model of unclassified Lachnospiraceae (metagenomic species pangenome msp_1121). It holds 10 reactions.
The model file names no subsystems; reactions are grouped by the subsystem or pathway that their identifiers have in BiGG, VMH, KEGG or MetaCyc, so a group may be only a fragment of its pathway.

1. ATP:4-amino-5-hydroxymethyl-2-methylpyrimidine 5-phosphotransferase (rxn02484), EC 2.7.1.49
   ATP + Toxopyrimidine -> ADP + 4-Amino-5-phosphomethyl-2-methylpyrimidine  (cytosol)

2. ATP:4-amino-2-methyl-5-phosphomethylpyrimidine phosphotransferase (rxn03108), EC 2.7.4.7
   ATP + 4-Amino-5-phosphomethyl-2-methylpyrimidine <-> ADP + 4-Amino-2-methyl-5-diphosphomethylpyrimidine  (cytosol)

3. 2-Methyl-4-amino-5-hydroxymethylpyrimidine-diphosphate:4-methyl-5- (rxn02305), EC 2.5.1.3
   H+ + 4-Methyl-5--2-phosphoethyl-thiazole + 4-Amino-2-methyl-5-diphosphomethylpyrimidine <-> PPi + Thiamine phosphate  (cytosol)

4. thiamin phosphatase, extracellular (rxn01539), EC 3.1.3.-, 3.1.3.2
   H2O + Thiamine phosphate -> Phosphate + H+ + Thiamin  (cytosol)

5. ATP:thiamin pyrophosphotransferase (rxn00440), EC 2.7.6.2
   ATP + Thiamin -> AMP + TPP  (cytosol)

6. Thiamin diphosphate phosphohydrolase (rxn00436), EC 3.6.1.15
   H2O + TPP -> Phosphate + H+ + Thiamine phosphate  (cytosol)

7. ATP:thiamin pyrophosphotransferase (rxn00437), EC 2.7.4.15, 2.7.6.2
   ATP + TPP <-> ADP + Thiamin triphosphate  (cytosol)

8. ATP:4-methyl-5-(2-hydroxyethyl)-thiazole 2-phosphotransferase (rxn03075), EC 2.7.1.50
   ATP + 4-Methyl-5--2-hydroxyethyl-thiazole -> ADP + 4-Methyl-5--2-phosphoethyl-thiazole  (cytosol)

9. 1-Deoxy-D-xylulose-5-phosphate pyruvate-lyase (carboxylating) (rxn03909), EC 2.2.1.7
   Pyruvate + H+ + Glyceraldehyde3-phosphate -> CO2 + 1-deoxy-D-xylulose5-phosphate  (cytosol)

10. L-cysteine:[ThiI] sulfurtransferase (rxn07292), EC 2.8.1.7
   L-Cysteine + C15811 <-> L-Alanine + C15812  (cytosol)